Organism: Triticum dicoccoides

Inferred computationally, by protein orthology, from the curated rice pathway; names of forms and residue numbers follow that pathway's proteins.

Steps, following the curated links (steps without a link are placed after those that make their inputs):

(1) cystathionine beta-lyase
Inputs: H2O + CYSTA
Outputs: L-homocysteine + NH3 + PYR
Location: plastid stroma
Catalysed by: aminotransferase (LOC_OS11G35040.1) [cytosol]
Where:
  CYSTA = cystathionine
  PYR = pyruvate
  aminotransferase (LOC_OS11G35040.1) = any of Homologues of aminotransferase / tyrosine transaminase, LOC119322784, Homologues of cystathionine gamma-synthase (LOC_OS06G07860.1)
  Homologues of aminotransferase / tyrosine transaminase = any of TRIDC7AG047120, TRIDC7BG040560
  Homologues of cystathionine gamma-synthase (LOC_OS06G07860.1) = any of TRIDC7AG016720, TRIDC7BG006090
Leads to: step 2, step 3

(2) 5-methyltetrahydropteroyltriglutamate--homocysteine S-methyltransferase
Inputs: LHCYS + 5-methyltetrahydropteroyltri-L-glutamate
Outputs: L-Met + tetrahydropteroyltri-L-glutamate
Location: cytosol
Catalysed by: Homologues of 5-methyltetrahydropteroyltriglutamate--homocysteine methyltransferase (LOC_OS12G42876.1), 5-methyltetrahydropteroyltriglutamate-homocysteine S-methyltransferase activity (EC 2.1.1.14)
Where:
  LHCYS = L-homocysteine
  5-methyltetrahydropteroyltri-L-glutamate = 5-methyltetrahydropteroyltri-L-glutamic acid
  L-Met = L-methionine zwitterion
  tetrahydropteroyltri-L-glutamate = tetrahydropteroyltri-L-glutamic acid
  Homologues of 5-methyltetrahydropteroyltriglutamate--homocysteine methyltransferase (LOC_OS12G42876.1) = any of LOC119307137, LOC119298863
Follows, from another pathway: Adenosylhomocysteinase
Leads on, in another pathway, to: Methionine adenosyltransferase

(3) S-methyl-L-methionine+L-homocysteine->L-methionine
Inputs: LHCYS + SMM
Outputs: L-Met
Location: cytosol
Catalysed by: homocysteine S-methyltransferase, S-adenosylmethionine-homocysteine S-methyltransferase activity (EC 2.1.1.10)
Where:
  SMM = S-methyl-L-methionine zwitterion
  homocysteine S-methyltransferase = any of Homologues of homocysteine S-methyltransferase protein (LOC_OS03G12110.1), Homologues of homocysteine S-methyltransferase protein (LOC_OS12G41390.1)
  Homologues of homocysteine S-methyltransferase protein (LOC_OS03G12110.1) = any of LOC119284963, LOC119291173
  Homologues of homocysteine S-methyltransferase protein (LOC_OS12G41390.1) = any of LOC119299229, TRIDC5BG010410
Follows, from another pathway: Methionine S-methyltransferase
Leads on, in another pathway, to: Methionine S-methyltransferase

(4) homoserine kinase
Inputs: homoserine + ATP
Outputs: O-phospho-L-homoserine + ADP
Location: plastid stroma
Catalysed by: Homologues of GHMP kinases ATP-binding protein (LOC_OS02G58510.1) [cytosol], homoserine kinase activity (EC 2.7.1.39)
Where:
  homoserine = L-homoserine
  Homologues of GHMP kinases ATP-binding protein (LOC_OS02G58510.1) = any of TRIDC2AG066720, TRIDC2BG071850, TRIDC6AG061530, TRIDC6BG070930, LOC119325837
Follows, from another pathway: homoserine dehydrogenase
Leads on, in another pathway, to: threonine synthase

(5) homocysteine S-methyltransferase
Inputs: LHCYS + AdoMet
Outputs: AdoHcy + L-Met
Location: cytosol
Catalysed by: homocysteine S-methyltransferase
Where:
  AdoMet = S-adenosyl-L-methionine zwitterion
  AdoHcy = S-adenosyl-L-homocysteine zwitterion

Genes (16): LOC119284963, LOC119291173, LOC119298863, LOC119299229, LOC119307137, LOC119322784, LOC119325837, TRIDC2AG066720, TRIDC2BG071850, TRIDC5BG010410, TRIDC6AG061530, TRIDC6BG070930, TRIDC7AG016720, TRIDC7AG047120, TRIDC7BG006090, TRIDC7BG040560

Pathway: Methionine biosynthesis II
Plant Reactome R-TDI-1119400; GO: L-methionine biosynthetic process (GO:0071265)

Parent pathway: Amino acid biosynthesis